Ribosome - Algihabitans albus
KEGG pathway aalu03010
Organism: Algihabitans albus (Prokaryotes > Bacteria > Alphaproteobacteria > Algihabitans)
Projected from a reference pathway through KEGG orthologs, so not all of it need apply to this organism.
Only part of this genome's gene assignments is listed here.
Class: Genetic Information Processing > Translation

## Genes
  rplA (ABWI00_03625): large subunit ribosomal protein L1 [K02863]
  rplJ (ABWI00_03630): large subunit ribosomal protein L10 [K02864]
  rplK (ABWI00_03620): large subunit ribosomal protein L11 [K02867]
  rplN (ABWI00_03720): large subunit ribosomal protein L14 [K02874]
  rplO (ABWI00_03765): large subunit ribosomal protein L15 [K02876]
  rplP (ABWI00_03705): large subunit ribosomal protein L16 [K02878]
  rplQ (ABWI00_03795): large subunit ribosomal protein L17 [K02879]
  rplR (ABWI00_03750): large subunit ribosomal protein L18 [K02881]
  rplT (ABWI00_18580): large subunit ribosomal protein L20 [K02887]
  rplV (ABWI00_03695): large subunit ribosomal protein L22 [K02890]
  rplX (ABWI00_03725): large subunit ribosomal protein L24 [K02895]
  rpmA (ABWI00_15360): large subunit ribosomal protein L27 [K02899]
  rpmB (ABWI00_18050): large subunit ribosomal protein L28 [K02902]
  rpmC (ABWI00_03710): large subunit ribosomal protein L29 [K02904]
  rpmD (ABWI00_03760): large subunit ribosomal protein L30 [K02907]
  rpmE (ABWI00_00855): large subunit ribosomal protein L31 [K02909]
  rpmF (ABWI00_05135): large subunit ribosomal protein L32 [K02911]
  rpmG (ABWI00_01610): large subunit ribosomal protein L33 [K02913]
  rpmH (ABWI00_17550): large subunit ribosomal protein L34 [K02914]
  rpmI (ABWI00_18585): large subunit ribosomal protein L35 [K02916]
  ykgO (ABWI00_13625): large subunit ribosomal protein L36 [K02919]
  rplE (ABWI00_03730): large subunit ribosomal protein L5 [K02931]
  rplL (ABWI00_03635): large subunit ribosomal protein L7/L12 [K02935]
  rplI (ABWI00_01665): large subunit ribosomal protein L9 [K02939]
  rpsA (ABWI00_13775): small subunit ribosomal protein S1 [K02945]
  rpsK (ABWI00_03785): small subunit ribosomal protein S11 [K02948]
  rpsL (ABWI00_08850): small subunit ribosomal protein S12 [K02950]
  rpsM (ABWI00_03780): small subunit ribosomal protein S13 [K02952]
  rpsN (ABWI00_03735): small subunit ribosomal protein S14 [K02954]
  rpsO (ABWI00_17270): small subunit ribosomal protein S15 [K02956]
  rpsP (ABWI00_14990): small subunit ribosomal protein S16 [K02959]
  rpsQ (ABWI00_03715): small subunit ribosomal protein S17 [K02961]
  rpsR (ABWI00_01670): small subunit ribosomal protein S18 [K02963]
  rpsS (ABWI00_03690): small subunit ribosomal protein S19 [K02965]
  rpsB (ABWI00_06620): small subunit ribosomal protein S2 [K02967]
  rpsU (ABWI00_12435): small subunit ribosomal protein S21 [K02970]
  rpsC (ABWI00_03700): small subunit ribosomal protein S3 [K02982]
  rpsD (ABWI00_10210): small subunit ribosomal protein S4 [K02986]
  rpsE (ABWI00_03755): small subunit ribosomal protein S5 [K02988]
  rpsF (ABWI00_01675): small subunit ribosomal protein S6 [K02990]
  rpsG (ABWI00_03650): small subunit ribosomal protein S7 [K02992]
  rpsH (ABWI00_03740): small subunit ribosomal protein S8 [K02994]
  rpsI (ABWI00_04140): small subunit ribosomal protein S9 [K02996]
